Protoheme biosynthesis in Lawsonia intracellularis PHE/MN1-00

Class: Porphyrin-containing compound metabolism. Proteins placed by automatic annotation (unreviewed entries).

Member: siroheme decarboxylase (EC 4.1.1.111). Genes: nirD (LI0207, Q1MRW3)
  siroheme + 2 H(+) = 12,18-didecarboxysiroheme + 2 CO2 [RHEA:19093]
